Methylamine degradation in Rothia mucilaginosa DY-18

Class: One-carbon metabolism. Proteins placed by automatic annotation (unreviewed entries).

Other members. Genes: RMDY18_17040 (D2NPG8)
